TRNA-queuosine biosynthesis in Mesonia hippocampi

Class: tRNA modification. Proteins placed by automatic annotation (unreviewed entries).

Member: tRNA-guanosine(34) preQ1 transglycosylase (EC 2.4.2.29). Genes: tgt (GGR32_002190, A0A840ENC1)
  7-aminomethyl-7-carbaguanine + guanosine(34) in tRNA = 7-aminomethyl-7-carbaguanosine(34) in tRNA + guanine [RHEA:24104]
Member: S-adenosylmethionine:tRNA ribosyltransferase-isomerase (EC 2.4.99.17). Genes: queA (GGR32_000959, A0A840EJW9)
  7-aminomethyl-7-carbaguanosine(34) in tRNA + S-adenosyl-L-methionine = epoxyqueuosine(34) in tRNA + adenine + L-methionine + 2 H(+) [RHEA:32155]
Member: epoxyqueuosine reductase (EC 1.17.99.6). Genes: queG (GGR32_001070, A0A840EP85)
  epoxyqueuosine(34) in tRNA + AH2 = queuosine(34) in tRNA + A + H2O [RHEA:32159]
